Folate transport and metabolism - Thermophilibacter immobilis
KEGG pathway tio04981
Organism: Thermophilibacter immobilis (Prokaryotes > Bacteria > Actinomycetota > Thermophilibacter)
The steps and any description are KEGG's general ones. This genome's genes are matched to them by orthology.
Only part of this genome's gene assignments is listed here.
Class: Organismal Systems > Digestive system

[Genes]
* INP52_05765: dihydrofolate reductase [K00287; EC 1.5.1.3]
* thyA (INP52_05760): thymidylate synthase [K00560; EC 2.1.1.45]
* INP52_00615: serine hydroxymethyltransferase [K00600; EC 2.1.2.1]
* INP52_05530: 5-formyltetrahydrofolate cyclo-ligase [K01934; EC 6.3.3.2]
